A KEGG organism pathway
Organism: Yersinia rohdei (Prokaryotes > Bacteria > Enterobacteria > Yersinia)
Derived from the reference map by orthology, which does not show that the pathway is active here.

## Genes
  CH64_3291: D-alanine--D-alanine ligase family protein [K01921; EC 6.3.2.4]
  CH64_3516: D-alanine--D-alanine ligase family protein [K01921; EC 6.3.2.4]
  alr (CH64_2267): alanine racemase [K01775; EC 5.1.1.1]
  alr (CH64_440): alanine racemase [K01775; EC 5.1.1.1]
  murF (CH64_3285): UDP-N-acetylmuramoyl-tripeptide--D-alanyl-D-alanine ligase family protein [K01929; EC 6.3.2.10]
  mraY (CH64_3286): phospho-N-acetylmuramoyl-pentapeptide-transferase [K01000; EC 2.7.8.13]
  murG (CH64_3289): undecaprenyldiphospho-muramoylpentapeptide beta-N-acetylglucosaminyltransferase [K02563; EC 2.4.1.227]

The pathway described above: Vancomycin resistance - Yersinia rohdei
KEGG pathway yro01502
Class: Human Diseases > Drug resistance: antimicrobial
